# Protein modification > glycosylation > N-linked glycosylation > dolichol-phosphate-glucose synthase (ALG5)

Organism: Malus domestica
Source: MapMan bin assignment (PLAZA 5.0)

Genes assigned to this bin (2):
- MD01G1133900
- MD07G1198100

Identifier: 18.1.1.3
Parent bin: Protein modification > glycosylation > N-linked glycosylation
